External stimuli response > salinity > SOS (Salt Overly Sensitive) signalling pathway > sodium:proton antiporter (SOS1)
Allium sativum, MapMan bin assignment (PLAZA 5.0)

Identifier: 26.6.1.2
Parent bin: External stimuli response > salinity > SOS (Salt Overly Sensitive) signalling pathway

Genes assigned to this bin (6):
Asa4G03589 Asa2G05106 Asa4G04166 Asa7G03560 Asa7G03559 Asa3G04374
